A KEGG organism pathway
Organism: Pectobacterium wasabiae (Prokaryotes > Bacteria > Enterobacteria > Pectobacterium)
Projected from a reference pathway through KEGG orthologs, so not all of it need apply to this organism.

## Reaction sequence 1
Step 1: Chorismate <=> Isochorismate (R01717, EC 5.4.4.2). Catalysed by isochorismate synthase: A7983_10735; menaquinone-specific isochorismate synthase: A7983_14690.
Step 2: Isochorismate => 2-Succinyl-5-enolpyruvyl-6-hydroxy-3-cyclohexene-1-carboxylate. Isochorismate + 2-Oxoglutarate <=> 2-Succinyl-5-enolpyruvyl-6-hydroxy-3-cyclohexene-1-carboxylate + CO2 (R08165, EC 2.2.1.9). Catalysed by 2-succinyl-5-enolpyruvyl-6-hydroxy-3-cyclohexene-1-carboxylate synthase: A7983_14695.
Step 3: 2-Succinyl-5-enolpyruvyl-6-hydroxy-3-cyclohexene-1-carboxylate => (1R,6R)-6-Hydroxy-2-succinylcyclohexa-2,4-diene-1-carboxylate. 2-Succinyl-5-enolpyruvyl-6-hydroxy-3-cyclohexene-1-carboxylate <=> (1R,6R)-6-Hydroxy-2-succinylcyclohexa-2,4-diene-1-carboxylate + Pyruvate (R08166, EC 4.2.99.20). Catalysed by 2-succinyl-6-hydroxy-2,4-cyclohexadiene-1-carboxylate synthase: A7983_14700.
Step 4: (1R,6R)-6-Hydroxy-2-succinylcyclohexa-2,4-diene-1-carboxylate => 2-Succinylbenzoate. 2-Succinylbenzoate + H2O <=> (1R,6R)-6-Hydroxy-2-succinylcyclohexa-2,4-diene-1-carboxylate (R04031, EC 4.2.1.113). Catalysed by o-succinylbenzoate synthase: A7983_14710, A7983_20005.
Step 5: 2-Succinylbenzoate => 2-Succinylbenzoyl-CoA. ATP + 2-Succinylbenzoate + CoA <=> AMP + Diphosphate + 2-Succinylbenzoyl-CoA (R04030, EC 6.2.1.26). Catalysed by o-succinylbenzoate---CoA ligase: A7983_14715.
Step 6: 2-Succinylbenzoyl-CoA <=> 1,4-Dihydroxy-2-naphthoyl-CoA. 2-Succinylbenzoyl-CoA <=> 1,4-Dihydroxy-2-naphthoyl-CoA + H2O (R07263, EC 4.1.3.36). Catalysed by naphthoate synthase: A7983_14705.
Step 7: 1,4-Dihydroxy-2-naphthoyl-CoA => 1,4-Dihydroxy-2-naphthoate. 1,4-Dihydroxy-2-naphthoyl-CoA + H2O <=> 1,4-Dihydroxy-2-naphthoate + CoA (R07262, EC 3.1.2.28). Catalysed by 1,4-dihydroxy-2-naphthoyl-CoA hydrolase: A7983_21510.
Step 8: 1,4-Dihydroxy-2-naphthoate + all-trans-Polyprenyl diphosphate => Demethylmenaquinol. all-trans-Polyprenyl diphosphate + 1,4-Dihydroxy-2-naphthoate <=> Demethylmenaquinol + Diphosphate + CO2 (R10757, EC 2.5.1.74). Catalysed by 1,4-dihydroxy-2-naphthoate polyprenyltransferase: A7983_06650.
Step 9: Demethylmenaquinol => Menaquinol. Demethylmenaquinol + S-Adenosyl-L-methionine <=> Menaquinol + S-Adenosyl-L-homocysteine (R09736, EC 2.1.1.163). Catalysed by demethylmenaquinone methyltransferase / 2-methoxy-6-polyprenyl-1,4-benzoquinol methylase: A7983_09175.

## Reaction sequence 2
Step 1: Chorismate <=> 4-Hydroxybenzoate. 4-Hydroxybenzoate + Pyruvate <=> Chorismate (R01302, EC 4.1.3.40). Catalysed by chorismate lyase: A7983_11015.
Step 2: 4-Hydroxybenzoate + all-trans-Polyprenyl diphosphate => 4-Hydroxy-3-polyprenylbenzoate. all-trans-Polyprenyl diphosphate + 4-Hydroxybenzoate <=> 4-Hydroxy-3-polyprenylbenzoate + Diphosphate (R05000, EC 2.5.1.39). Catalysed by 4-hydroxybenzoate polyprenyltransferase: A7983_11020.
Step 3: 4-Hydroxy-3-polyprenylbenzoate => 2-Polyprenylphenol. 2-Polyprenylphenol + CO2 <=> 4-Hydroxy-3-polyprenylbenzoate (R04985, EC 4.1.1.98). Catalysed by 4-hydroxy-3-polyprenylbenzoate decarboxylase: A7983_09220; flavin prenyltransferase: A7983_00995.
Step 4: 2-Polyprenylphenol => 2-Polyprenyl-6-hydroxyphenol. 2-Polyprenylphenol + NADPH + H+ + Oxygen <=> 2-Polyprenyl-6-hydroxyphenol + NADP+ + H2O (R08768, EC 1.14.13.240). Catalysed by 2-polyprenylphenol 6-hydroxylase: A7983_10640.
Step 5: 2-Polyprenyl-6-hydroxyphenol => 2-Polyprenyl-6-methoxyphenol. 2-Polyprenyl-6-hydroxyphenol + S-Adenosyl-L-methionine <=> 2-Polyprenyl-6-methoxyphenol + S-Adenosyl-L-homocysteine (R08769, EC 2.1.1.222). Catalysed by 2-polyprenyl-6-hydroxyphenyl methylase / 3-demethylubiquinone-9 3-methyltransferase: A7983_14640.
Step 6: 2-Polyprenyl-6-methoxyphenol => 2-Methoxy-6-all-trans-polyprenyl-1,4-benzoquinol. 2-Polyprenyl-6-methoxyphenol + Oxygen <=> 2-Methoxy-6-all-trans-polyprenyl-1,4-benzoquinol + H2O (R12658, EC 1.14.13.-). Catalysed by 2-octaprenyl-6-methoxyphenol hydroxylase: A7983_10645.
Step 7: 2-Methoxy-6-all-trans-polyprenyl-1,4-benzoquinol => 5-Methoxy-2-methyl-3-(all-trans-polyprenyl)benzene-1,4-diol. S-Adenosyl-L-methionine + 2-Methoxy-6-all-trans-polyprenyl-1,4-benzoquinol <=> S-Adenosyl-L-homocysteine + 5-Methoxy-2-methyl-3-(all-trans-polyprenyl)benzene-1,4-diol (R09737, EC 2.1.1.201). Catalysed by demethylmenaquinone methyltransferase / 2-methoxy-6-polyprenyl-1,4-benzoquinol methylase: A7983_09175.
Step 8: 5-Methoxy-2-methyl-3-(all-trans-polyprenyl)benzene-1,4-diol => 3-Demethylubiquinol. 5-Methoxy-2-methyl-3-(all-trans-polyprenyl)benzene-1,4-diol + Reduced acceptor + Oxygen <=> 3-Demethylubiquinol + Acceptor + H2O (R12067, EC 1.14.99.60). Catalysed by 3-demethoxyubiquinol 3-hydroxylase: ubiF (A7983_15045).
Step 9: 3-Demethylubiquinol => Ubiquinol. S-Adenosyl-L-methionine + 3-Demethylubiquinol <=> S-Adenosyl-L-homocysteine + Ubiquinol (R12657, EC 2.1.1.64). Catalysed by 2-polyprenyl-6-hydroxyphenyl methylase / 3-demethylubiquinone-9 3-methyltransferase: A7983_14640.

## Further reactions
- Phylloquinone => Phylloquinol. Phylloquinone + NADH + H+ <=> Phylloquinol + NAD+ (R03816, EC 1.6.5.2). Catalysed by NAD(P)H dehydrogenase (quinone): A7983_12675; NAD(P)H dehydrogenase (quinone): A7983_03010; NAD(P)H dehydrogenase (quinone): A7983_07465.
- Links 2-Polyprenyl-3-methyl-6-methoxy-1,4-benzoquinone and 2-Polyprenyl-3-methyl-5-hydroxy-6-methoxy-1,4-benzoquinone. 2-Polyprenyl-3-methyl-6-methoxy-1,4-benzoquinone + Reduced acceptor + Oxygen <=> 2-Polyprenyl-3-methyl-5-hydroxy-6-methoxy-1,4-benzoquinone + Acceptor + H2O (R08775, EC 1.14.13.-). Catalysed by 3-demethoxyubiquinol 3-hydroxylase: ubiF.
- Menaquinone => Menaquinol. Menaquinone + H+ + NADH <=> Menaquinol + NAD+ (R02964, EC 1.6.5.2). Catalysed by NAD(P)H dehydrogenase (quinone): A7983_12675; NAD(P)H dehydrogenase (quinone): A7983_03010; NAD(P)H dehydrogenase (quinone): A7983_07465.
- 2-Polyprenyl-6-methoxyphenol + Oxygen <=> 2-Polyprenyl-6-methoxy-1,4-benzoquinone + H2O (R08773, EC 1.14.13.-). Catalysed by 2-octaprenyl-6-methoxyphenol hydroxylase: A7983_10645.
- 2-Polyprenyl-6-methoxy-1,4-benzoquinone + S-Adenosyl-L-methionine <=> 2-Polyprenyl-3-methyl-6-methoxy-1,4-benzoquinone + S-Adenosyl-L-homocysteine (R08774). Catalysed by demethylmenaquinone methyltransferase / 2-methoxy-6-polyprenyl-1,4-benzoquinol methylase: A7983_09175.

This pathway is Ubiquinone and other terpenoid-quinone biosynthesis - Pectobacterium wasabiae.
KEGG pathway pws00130
Class: Metabolism > Metabolism of cofactors and vitamins

Ubiquinone (UQ), also called coenzyme Q, and plastoquinone (PQ) are electron carriers in oxidative phosphorylation and photosynthesis, respectively. The quinoid nucleus of ubiquinone is derived from the shikimate pathway; 4-hydroxybenzoate is directly formed from chorismate in bacteria, while it can be formed from either chorismate or tyrosine in yeast. The following biosynthesis of terpenoid moiety involves reactions of prenylation, decarboxylation, and three hydroxylations alternating with three methylations. The order of these reactions are somewhat different between bacteria and yeast. Phylloquinone (vitamin K1), menaquinone (vitamin K2), and tocopherol (vitamin E) are fat-soluble vitamins. Phylloquinone is a compound present in all photosynthetic plants serving as a cofactor for photosystem I-mediated electron transport. Menaquinone is an obligatory component of the electron-transfer pathway in bacteria.

## Modules complete in this genome
- Menaquinone biosynthesis, chorismate (+ polyprenyl-PP) => menaquinol (M00116)
- Ubiquinone biosynthesis, prokaryotes, chorismate (+ polyprenyl-PP) => ubiquinol (M00117)
- Ubiquinone biosynthesis, O2-independent, prokaryotes, chorismate (+ polyprenyl-PP) => ubiquinol (M00989)
